Organism: Zymoseptoria tritici ST99CH_3D7. Proteins placed by automatic annotation (unreviewed entries).

Member: trimethyllysine dioxygenase (EC 1.14.11.8). Genes: ZT3D7_G2385 (A0A1X7RIJ0)
  N(6),N(6),N(6)-trimethyl-L-lysine + 2-oxoglutarate + O2 = (3S)-3-hydroxy-N(6),N(6),N(6)-trimethyl-L-lysine + succinate + CO2 [RHEA:14181]

Pathway: carnitine biosynthesis (amine and polyamine biosynthesis) in Zymoseptoria tritici ST99CH_3D7.
